One subsystem of Rhodotorula_sp_JG_1b (RamanLab/Metabolic-Modelling-of-the-ISS-Microbiome), a genome-scale metabolic model of Rhodotorula sp.: 5 reactions and 6 genes.
The model file names no subsystems; reactions are grouped by the subsystem or pathway that their identifiers have in BiGG, VMH, KEGG or MetaCyc, so a group may be only a fragment of its pathway.

1. trehalose phosphatase, EC 3.1.3.12
   H2O + Trehalose 6-phosphate => Phosphate + TRHL  (cytosol)
   Genes: RHOSPDRAFT_23250 and RHOSPDRAFT_35734

2. alpha alpha trehalase, EC 3.2.1.28
   H2O + TRHL => 2 D-Glucose  (cytosol)
   Genes: RHOSPDRAFT_34190

3. Exo-1,3-beta-glucan glucohydrase, extracellular, EC 3.2.1.39
   1,3-beta-Glucan + H2O => D-Glucose  (extracellular space)
   Genes: RHOSPDRAFT_20835

4. alpha alpha trehalase vacuolar, EC 3.2.1.28
   H2O + TRHL => 2 D-Glucose  (z7)
   Genes: RHOSPDRAFT_36834

5. alpha glucosidase, EC 3.2.1.20
   H2O + Maltose => 2 D-Glucose  (cytosol)
   Genes: RHOSPDRAFT_30588

Genes: RHOSPDRAFT_23250, RHOSPDRAFT_35734, RHOSPDRAFT_20835, RHOSPDRAFT_36834, RHOSPDRAFT_34190, RHOSPDRAFT_30588

Subsystem: Starch and sucrose metabolism